Myo-inositol degradation into acetyl-CoA in Anaerobacillus isosaccharinicus

Class: Polyol metabolism. Proteins placed by automatic annotation (unreviewed entries).

Sub-pathway: acetyl-CoA from myo-inositol
Step 7 of 7: methylmalonate-semialdehyde dehydrogenase (CoA acylating) (EC 1.2.1.27). Genes: iolA (AWH56_013095, A0A1S2LB29)
  2-methyl-3-oxopropanoate + NAD(+) + CoA + H2O = propanoyl-CoA + hydrogencarbonate + NADH + H(+) [RHEA:20804]
  3-oxopropanoate + NAD(+) + CoA + H2O = hydrogencarbonate + acetyl-CoA + NADH + H(+) [RHEA:76615]
